Organism: Davidia involucrata
Source: MapMan bin assignment (PLAZA 5.0)

Component PYL/RCAR (12):
Dinv05470, Dinv07587, Dinv16778, Dinv18733, Dinv25214, Dinv27978, Dinv28956, Dinv32571, Dinv35312, Dinv35388, Dinv40685, Dinv40686

Regulatory phosphatase component (7):
Dinv03513, Dinv12454, Dinv30365, Dinv36795, Dinv37888, Dinv41825, Dinv42348

MapMan bin: Phytohormone action > abscisic acid > perception and signalling > receptor activities > cytoplasm-localized receptor complex
Identifier: 11.1.2.1.1
Parent bin: Phytohormone action > abscisic acid > perception and signalling > receptor activities
Child terms with annotated genes: Phytohormone action > abscisic acid > perception and signalling > receptor activities > cytoplasm-localized receptor complex > receptor component PYL/RCAR (12); Phytohormone action > abscisic acid > perception and signalling > receptor activities > cytoplasm-localized receptor complex > regulatory phosphatase component (7)
